One subsystem of AGORA2 Enterococcus faecalis ERR2221236, a genome-scale metabolic model of Enterococcus faecalis ERR2221236, version 2.01: 10 reactions and 15 genes.

- N-acetyl-D-glucosamine + ATP → N-acetyl-D-glucosamine 6-phosphate(2-) + ADP + H+ in the cytosol. N-Acetylglucosamine Kinase (EC 2.7.1.59), no gene assigned.
- N-acetyl-D-glucosamine 6-phosphate(2-) + H2O → Acetate + D-Glucosamine 6-phosphate in the cytosol. N-Acetylglucosamine-6-Phosphate Deacetylase (EC 3.5.1.25), encoded by ERR2221236.contigs.RAST.CDS.1775 or ERR2221236.contigs.RAST.CDS.338.
- D-Glucosamine 6-phosphate + H2O → D-Fructose 6-phosphate + Ammonium in the cytosol. Glucosamine-6-Phosphate Deaminase (EC 3.5.99.6), encoded by ERR2221236.contigs.RAST.CDS.2249 or ERR2221236.contigs.RAST.CDS.2264.
- D-Fructose 6-phosphate + L-glutamine → D-Glucosamine 6-phosphate + L-glutamate in the cytosol. Glutamine-Fructose-6-Phosphate Transaminase (EC 2.6.1.16), encoded by ERR2221236.contigs.RAST.CDS.1414.
- N-Acetyl-D-glucosamine 1-phosphate + H+ + UTP → Diphosphate + UDP-N-acetyl-alpha-D-glucosamine(2-) in the cytosol. UDP-N-Acetylglucosamine Diphosphorylase (EC 2.7.7.23), encoded by ERR2221236.contigs.RAST.CDS.929 and ERR2221236.contigs.RAST.CDS.929.
- UDP-N-acetyl-alpha-D-glucosamine(2-) ⇌ UDP-N-acetyl-D-mannosamine in the cytosol. UDP-N-acetylglucosamine 2-epimerase (EC 5.1.3.14), encoded by ERR2221236.contigs.RAST.CDS.150.
- UDP-N-acetyl-D-mannosamine + Undecaprenyl diphospho N-acetyl-glucosamine ⇌ N-Acetyl-beta-D-mannosaminyl-1,4-N-acetyl-D- glucosaminyldiphosphoundecaprenol + H+ + UDP in the cytosol. beta-1,4-N-acetylmannosaminyltransferase (EC 2.4.1.187), no gene assigned.
- H2O + UDP-N-acetyl-alpha-D-glucosamine(2-) ⇌ N-acetyl-D-mannosamine + H+ + UDP in the cytosol. UDP-N-acetyl-D-glucosamine 2-epimerase (Hydrolysis) (EC 3.2.1.183, 5.1.3.14, 5.1.3.7), encoded by ERR2221236.contigs.RAST.CDS.150.
- UDP-N-acetyl-alpha-D-glucosamine(2-) ⇌ UDP-N-acetyl-D-galactosamine(2-) in the cytosol. UDP-N-Acetylglucosamine 4-Epimerase (EC 5.1.3.7), encoded by ERR2221236.contigs.RAST.CDS.2222 or ERR2221236.contigs.RAST.CDS.2015 or ERR2221236.contigs.RAST.CDS.108 or ERR2221236.contigs.RAST.CDS.1429 or ERR2221236.contigs.RAST.CDS.1197 or ERR2221236.contigs.RAST.CDS.250.
- Phosphoenolpyruvate + UDP-N-acetyl-alpha-D-glucosamine(2-) ⇌ phosphate + UDP-N-acetyl-3-O-(1-carboxyvinyl)-D-glucosamine in the cytosol. UDP-N-acetylglucosamine 1-carboxyvinyltransferase (EC 2.5.1.7), encoded by ERR2221236.contigs.RAST.CDS.1679 or ERR2221236.contigs.RAST.CDS.1915.

Subsystem: Aminosugar metabolism